Glycolysis / Gluconeogenesis - Bacillus stercoris
KEGG pathway bstr00010
Organism: Bacillus stercoris (Prokaryotes > Bacteria > Bacilli > Bacillus)
Projected from a reference pathway through KEGG orthologs, so not all of it need apply to this organism.
Class: Metabolism > Carbohydrate metabolism

Glycolysis is the process of converting glucose into pyruvate and generating small amounts of ATP (energy) and NADH (reducing power). It is a central pathway that produces important precursor metabolites: six-carbon compounds of glucose-6P and fructose-6P and three-carbon compounds of glycerone-P, glyceraldehyde-3P, glycerate-3P, phosphoenolpyruvate, and pyruvate. Acetyl-CoA, another important precursor metabolite, is produced by oxidative decarboxylation of pyruvate. When the enzyme genes of this pathway are examined in completely sequenced genomes, the reaction steps of three-carbon compounds from glycerone-P to pyruvate form a conserved core module, which is found in almost all organisms and which sometimes contains operon structures in bacterial genomes. Gluconeogenesis is a synthesis pathway of glucose from noncarbohydrate precursors. It is essentially a reversal of glycolysis with minor variations of alternative paths.

Glycolysis (Embden-Meyerhof pathway), glucose => pyruvate (module M00001, complete in this genome)
(1) alpha-D-Glucose => alpha-D-Glucose 6-phosphate. ATP + alpha-D-Glucose <=> ADP + alpha-D-Glucose 6-phosphate (R01786, EC 2.7.1.2). Catalysed by glucokinase: glcK (QI003_15820).
(2) alpha-D-Glucose 6-phosphate <=> D-Fructose 6-phosphate (R13199, EC 5.3.1.9). Catalysed by glucose-6-phosphate isomerase: pgi (QI003_19035).
(3) D-Fructose 6-phosphate => D-Fructose 1,6-bisphosphate. ATP + D-Fructose 6-phosphate <=> ADP + D-Fructose 1,6-bisphosphate (R00756, EC 2.7.1.11). Catalysed by 6-phosphofructokinase 1: pfkA (QI003_17785).
(4) D-Fructose 1,6-bisphosphate <=> Glycerone phosphate + D-Glyceraldehyde 3-phosphate (R01068, EC 4.1.2.13). Catalysed by fructose-bisphosphate aldolase, class II: fbaA (QI003_22060).
(5) Glycerone phosphate <=> D-Glyceraldehyde 3-phosphate. D-Glyceraldehyde 3-phosphate <=> Glycerone phosphate (R01015, EC 5.3.1.1). Catalysed by triosephosphate isomerase (TIM): tpiA (QI003_20430).
(6) D-Glyceraldehyde 3-phosphate <=> 3-Phospho-D-glyceroyl phosphate. D-Glyceraldehyde 3-phosphate + Orthophosphate + NAD+ <=> 3-Phospho-D-glyceroyl phosphate + NADH + H+ (R01061, EC 1.2.1.12, 1.2.1.59). Catalysed by glyceraldehyde 3-phosphate dehydrogenase (phosphorylating): gap (QI003_20440); glyceraldehyde-3-phosphate dehydrogenase (NAD(P)+) (phosphorylating): gapB (QI003_17700). Alternatively: D-Glyceraldehyde 3-phosphate + Orthophosphate + NADP+ <=> 3-Phospho-D-glyceroyl phosphate + NADPH + H+ (R01063, EC 1.2.1.59). Catalysed by glyceraldehyde-3-phosphate dehydrogenase (NAD(P)+) (phosphorylating): gapB.
(7) 3-Phospho-D-glyceroyl phosphate <=> 3-Phospho-D-glycerate. ATP + 3-Phospho-D-glycerate <=> ADP + 3-Phospho-D-glyceroyl phosphate (R01512, EC 2.7.2.3). Catalysed by phosphoglycerate kinase: pgk (QI003_20435).
(8) 3-Phospho-D-glycerate <=> 2-Phospho-D-glycerate. 2-Phospho-D-glycerate <=> 3-Phospho-D-glycerate (R01518, EC 5.4.2.12). Catalysed by 2,3-bisphosphoglycerate-independent phosphoglycerate mutase: gpmI (QI003_20425).
(9) 2-Phospho-D-glycerate <=> Phosphoenolpyruvate. 2-Phospho-D-glycerate <=> Phosphoenolpyruvate + H2O (R00658, EC 4.2.1.11). Catalysed by enolase 1/2/3: eno (QI003_20420).
(10) Phosphoenolpyruvate => Pyruvate. ATP + Pyruvate <=> ADP + Phosphoenolpyruvate (R00200, EC 2.7.1.40). Catalysed by pyruvate kinase: pyk (QI003_17780).

Gluconeogenesis, oxaloacetate => fructose-6P (module M00003, complete in this genome)
(1) Oxaloacetate => Phosphoenolpyruvate. ATP + Oxaloacetate <=> ADP + Phosphoenolpyruvate + CO2 (R00341, EC 4.1.1.49). Catalysed by phosphoenolpyruvate carboxykinase (ATP): pckA (QI003_18490).
(2) Phosphoenolpyruvate <=> 2-Phospho-D-glycerate. Reaction R00658 (eno), as in step 9 of module M00001.
(3) 2-Phospho-D-glycerate <=> 3-Phospho-D-glycerate. Reaction R01518 (gpmI), as in step 8 of module M00001.
(4) 3-Phospho-D-glycerate <=> 3-Phospho-D-glyceroyl phosphate. Reaction R01512 (pgk), as in step 7 of module M00001.
(5) 3-Phospho-D-glyceroyl phosphate <=> D-Glyceraldehyde 3-phosphate. Reaction R01061 (gap, gapB), as in step 6 of module M00001. Alternatively: Reaction R01063 (gapB), as in step 6 of module M00001.
(6) D-Glyceraldehyde 3-phosphate <=> Glycerone phosphate. Reaction R01015 (tpiA), as in step 5 of module M00001.
(7) Glycerone phosphate + D-Glyceraldehyde 3-phosphate <=> D-Fructose 1,6-bisphosphate. Reaction R01068 (fbaA), as in step 4 of module M00001.
(8) D-Fructose 1,6-bisphosphate => D-Fructose 6-phosphate. D-Fructose 1,6-bisphosphate + H2O <=> D-Fructose 6-phosphate + Orthophosphate (R00762, EC 3.1.3.11). Catalysed by fructose-1,6-bisphosphatase II: glpX (QI003_22045); fructose-1,6-bisphosphatase III: fbp (QI003_23665).

Pyruvate oxidation, pyruvate => acetyl-CoA (module M00307, complete in this genome)
(1) Pyruvate + Thiamin diphosphate => 2-(alpha-Hydroxyethyl)thiamine diphosphate. Pyruvate + Thiamin diphosphate <=> 2-(alpha-Hydroxyethyl)thiamine diphosphate + CO2 (R00014, EC 1.2.4.1). Catalysed by pyruvate dehydrogenase E1 component subunit alpha: pdhA (QI003_07880); pyruvate dehydrogenase E1 component subunit beta: pdhB (QI003_07885).
(2) 2-(alpha-Hydroxyethyl)thiamine diphosphate + Enzyme N6-(lipoyl)lysine <=> [Dihydrolipoyllysine-residue acetyltransferase] S-acetyldihydrolipoyllysine + Thiamin diphosphate (R03270, EC 1.2.4.1). Catalysed by pyruvate dehydrogenase E1 component subunit alpha: pdhA; pyruvate dehydrogenase E1 component subunit beta: pdhB.
(3) [Dihydrolipoyllysine-residue acetyltransferase] S-acetyldihydrolipoyllysine <=> Acetyl-CoA + Enzyme N6-(dihydrolipoyl)lysine. Acetyl-CoA + Enzyme N6-(dihydrolipoyl)lysine <=> CoA + [Dihydrolipoyllysine-residue acetyltransferase] S-acetyldihydrolipoyllysine (R02569, EC 2.3.1.12). Catalysed by pyruvate dehydrogenase E2 component (dihydrolipoyllysine-residue acetyltransferase): acoC (QI003_04400), pdhC (QI003_07890).
- Alternative to steps 1-3: Pyruvate => Acetyl-CoA. Pyruvate + CoA + NAD+ <=> Acetyl-CoA + CO2 + NADH + H+ (R00209, EC 1.2.1.104). Catalysed by pyruvate dehydrogenase E1 component subunit alpha: pdhA; pyruvate dehydrogenase E1 component subunit beta: pdhB; dihydrolipoyl dehydrogenase: acoL (QI003_04405), lpdA (QI003_07895), lpdA (QI003_15405); pyruvate dehydrogenase E2 component (dihydrolipoyllysine-residue acetyltransferase): acoC, pdhC.
(4) Enzyme N6-(dihydrolipoyl)lysine <=> Enzyme N6-(lipoyl)lysine. Enzyme N6-(dihydrolipoyl)lysine + NAD+ <=> Enzyme N6-(lipoyl)lysine + NADH + H+ (R07618, EC 1.8.1.4). Catalysed by dihydrolipoyl dehydrogenase: acoL, lpdA.

Further reactions
- alpha-D-Glucose <=> beta-D-Glucose (R01602, EC 5.1.3.3). Catalysed by aldose 1-epimerase: galM (QI003_09935).
- beta-D-Glucose => beta-D-Glucose 6-phosphate. ATP + beta-D-Glucose <=> ADP + beta-D-Glucose 6-phosphate (R01600, EC 2.7.1.2). Catalysed by glucokinase: glcK.
- alpha-D-Glucose 6-phosphate <=> beta-D-Glucose 6-phosphate (R02739, EC 5.3.1.9). Catalysed by glucose-6-phosphate isomerase: pgi.
- alpha-D-Glucose 6-phosphate <=> beta-D-Fructose 6-phosphate (R02740, EC 5.3.1.9). Catalysed by glucose-6-phosphate isomerase: pgi.
- Acetate => Acetyl-CoA. ATP + Acetate + CoA <=> AMP + Diphosphate + Acetyl-CoA (R00235, EC 6.2.1.1). Catalysed by acetyl-CoA synthetase: ytcI (QI003_17985), acsA (QI003_18050).
- Acetaldehyde <=> Acetate. Acetaldehyde + NAD+ + H2O <=> Acetate + NADH + H+ (R00710, EC 1.2.1.3). Catalysed by aldehyde dehydrogenase (NAD+): ywdH (QI003_22485), aldY (QI003_22945), aldX (QI003_23500), dhaS (QI003_10450), dhaS (QI003_13880).
- (S)-Lactate <=> Pyruvate. (S)-Lactate + NAD+ <=> Pyruvate + NADH + H+ (R00703, EC 1.1.1.27). Catalysed by L-lactate dehydrogenase: lctE (QI003_01760).
- Ethanol <=> Acetaldehyde. Ethanol + NAD+ <=> Acetaldehyde + NADH + H+ (R00754, EC 1.1.1.1). Catalysed by S-(hydroxymethyl)glutathione dehydrogenase / alcohol dehydrogenase: adhB (QI003_16650).
- D-Glucose 1-phosphate <=> alpha-D-Glucose 6-phosphate (R00959, EC 5.4.2.2). Catalysed by phosphoglucomutase: pgcA (QI003_05100).
- D-Glucose => alpha-D-Glucose 6-phosphate. Protein N(pi)-phospho-L-histidine + D-Glucose <=> Protein histidine + alpha-D-Glucose 6-phosphate (R02738, EC 2.7.1.199). Catalysed by sugar PTS system EIIA component: QI003_11035, QI003_14465; glucose PTS system EIICBA or EIICB component: ptsG (QI003_07530).
- Salicin => Salicin 6-phosphate. Protein N(pi)-phospho-L-histidine + Salicin <=> Protein histidine + Salicin 6-phosphate (R04394, EC 2.7.1.-). Catalysed by sugar PTS system EIIA component: QI003_11035, QI003_14465.
- Salicin 6-phosphate => beta-D-Glucose 6-phosphate. Salicin 6-phosphate + H2O <=> Salicyl alcohol + beta-D-Glucose 6-phosphate (R05134, EC 3.2.1.86). Catalysed by 6-phospho-beta-glucosidase: licH (QI003_22805); 6-phospho-beta-glucosidase: bglH (QI003_23170), bglC (QI003_01945), gmuD (QI003_03220).
- Arbutin => Arbutin 6-phosphate. Protein N(pi)-phospho-L-histidine + Arbutin <=> Protein histidine + Arbutin 6-phosphate (R05132, EC 2.7.1.-). Catalysed by sugar PTS system EIIA component: QI003_11035, QI003_14465.
- Arbutin 6-phosphate => beta-D-Glucose 6-phosphate. Arbutin 6-phosphate + H2O <=> Hydroquinone + beta-D-Glucose 6-phosphate (R05133, EC 3.2.1.86). Catalysed by 6-phospho-beta-glucosidase: licH; 6-phospho-beta-glucosidase: bglH, bglC, gmuD.

Compounds on the reference map, across all species
Pyruvate; Acetyl-CoA; D-Glucose; Acetate; Oxaloacetate; Thiamin diphosphate; Phosphoenolpyruvate; Acetaldehyde; D-Fructose 6-phosphate; D-Glucose 1-phosphate; Glycerone phosphate; D-Glyceraldehyde 3-phosphate; (S)-Lactate; 3-Phospho-D-glycerate; beta-D-Glucose; 3-Phospho-D-glyceroyl phosphate; alpha-D-Glucose; D-Fructose 1,6-bisphosphate; Ethanol; 2-Phospho-D-glycerate; alpha-D-Glucose 6-phosphate; 2,3-Bisphospho-D-glycerate; beta-D-Glucose 6-phosphate; Salicin; 2-(alpha-Hydroxyethyl)thiamine diphosphate; Arbutin; Arbutin 6-phosphate; Salicin 6-phosphate; Enzyme N6-(lipoyl)lysine; Enzyme N6-(dihydrolipoyl)lysine; [Dihydrolipoyllysine-residue acetyltransferase] S-acetyldihydrolipoyllysine

Modules complete in this genome
- Glycolysis, core module involving three-carbon compounds (M00002)
- Gluconeogenesis, oxaloacetate => fructose-6P (M00003)
- Glycolysis (Embden-Meyerhof pathway), glucose => pyruvate (M00001)
- Pyruvate oxidation, pyruvate => acetyl-CoA (M00307)

Related pathways
- Citrate cycle (TCA cycle); Pentose phosphate pathway; Starch and sucrose metabolism; Pyruvate metabolism; Propanoate metabolism; Carbon fixation by Calvin cycle
